Organism: Eucalyptus grandis
Source: MapMan bin assignment (PLAZA 5.0)

Genes assigned to this bin (23):
LOC104445127, LOC104418704, LOC104418294, Eucgr.I00446, Eucgr.L01977, LOC104418701, LOC104453185, LOC104418279, LOC104445126, LOC104418295, LOC104418698, LOC104453892, LOC104418249, Eucgr.G02439, LOC104437131, LOC104418250, LOC104418277, Eucgr.I01125, LOC104418699, LOC104418278, LOC104418296, Eucgr.G02440, Eucgr.I00497

MapMan bin: Secondary metabolism > phenolics > flavonoid biosynthesis > flavonol glycosides > flavonol 3-O-glycosyltransferase
Identifier: 9.2.2.7.1
Parent bin: Secondary metabolism > phenolics > flavonoid biosynthesis > flavonol glycosides
